Acarbose and validamycin biosynthesis - Pseudomonas aeruginosa SCV20265
KEGG pathway paes00525
Organism: Pseudomonas aeruginosa SCV20265 (Prokaryotes > Bacteria > other Gammaproteobacteria > Pseudomonas)
Genes are placed on KEGG's reference pathway by orthology. The organism may not use every step.
Class: Metabolism > Biosynthesis of other secondary metabolites

Reactions
  D-Glucose 1-phosphate => dTDP-glucose. dTTP + D-Glucose 1-phosphate <=> Diphosphate + dTDP-glucose (R02328, EC 2.7.7.24). Catalysed by glucose-1-phosphate thymidylyltransferase: SCV20265_5881.
  dTDP-glucose => dTDP-4-oxo-6-deoxy-D-glucose. dTDP-glucose <=> dTDP-4-oxo-6-deoxy-D-glucose + H2O (R06513, EC 4.2.1.46). Catalysed by dTDP-glucose 4,6-dehydratase: SCV20265_5879.

Compounds on the reference map, across all species
D-Glucose 1-phosphate; dTDP-glucose; dTDP-4-amino-4,6-dideoxy-D-glucose; Acarbose; dTDP-4-oxo-6-deoxy-D-glucose; Validamycin A; 2-epi-5-epi-Valiolone; 2-epi-5-epi-Valiolone 7-phosphate; 5-epi-Valiolone 7-phosphate; 5-epi-Valiolone; 2-Keto-5-epi-valiolone; Valienone; Valienone 7-phosphate; Salbostatin; Cetoniacytone A; Validoxylamine A; alpha-D-Sedoheptulopyranose 7-phosphate; Acarbose 7IV-phosphate; 5-epi-Valiolol 7-phosphate; 1-epi-Valienol 7-phosphate; 1,7-Diphospho-1-epi-valienol; NDP-1-epi-valienol 7-phosphate; dTDP-acarviose-7-phosphate; 1-epi-Valienol 1-phosphate; NDP-1-epi-valienol; Salbostatin 6'-phosphate; Validamine 7-phosphate; Validone 7-phosphate; Validoxylamine A 7'-phosphate; 2-Amino-5-epi-valiolone; 2-Aminovalienone; Cetoniacytone B; Validamycin B; Valienol 1-phosphate; GDP-valienol; Valienol 7-phosphate

Related pathways
  Pentose phosphate pathway; Amino sugar and nucleotide sugar metabolism
